# Valine, leucine and isoleucine biosynthesis - Mesorhizobium erdmanii
KEGG pathway merd00290
Organism: Mesorhizobium erdmanii (Prokaryotes > Bacteria > Alphaproteobacteria > Mesorhizobium)
The steps and any description are KEGG's general ones. This genome's genes are matched to them by orthology.
Class: Metabolism > Amino acid metabolism

## Valine/isoleucine biosynthesis, pyruvate => valine / 2-oxobutanoate => isoleucine (module M00019, complete in this genome)
1) Pyruvate => (S)-2-Acetolactate. (S)-2-Acetolactate + CO2 <=> 2 Pyruvate (R00226, EC 2.2.1.6). Catalysed by acetolactate synthase I/II/III large subunit: EB233_26425, EB233_01585, EB233_07800, EB233_15805, EB233_16560; acetolactate synthase I/III small subunit: ilvN (EB233_16565).
2) (S)-2-Acetolactate <=> 3-Hydroxy-3-methyl-2-oxobutanoic acid (R05071, EC 1.1.1.86). Catalysed by ketol-acid reductoisomerase: ilvC (EB233_16670).
3) 3-Hydroxy-3-methyl-2-oxobutanoic acid <=> (R)-2,3-Dihydroxy-3-methylbutanoate. (R)-2,3-Dihydroxy-3-methylbutanoate + NADP+ <=> 3-Hydroxy-3-methyl-2-oxobutanoic acid + NADPH + H+ (R04440, EC 1.1.1.86). Catalysed by ketol-acid reductoisomerase: ilvC.
  Alternative to steps 2-3: (S)-2-Acetolactate => (R)-2,3-Dihydroxy-3-methylbutanoate. (R)-2,3-Dihydroxy-3-methylbutanoate + NADP+ <=> (S)-2-Acetolactate + NADPH + H+ (R04439, EC 1.1.1.86). Catalysed by ketol-acid reductoisomerase: ilvC.
4) (R)-2,3-Dihydroxy-3-methylbutanoate => 3-Methyl-2-oxobutanoic acid. (R)-2,3-Dihydroxy-3-methylbutanoate <=> 3-Methyl-2-oxobutanoic acid + H2O (R04441, EC 4.2.1.9). Catalysed by dihydroxy-acid dehydratase: EB233_00925, ilvD (EB233_17880).
5) 3-Methyl-2-oxobutanoic acid => L-Valine. L-Valine + 2-Oxoglutarate <=> 3-Methyl-2-oxobutanoic acid + L-Glutamate (R01214, EC 2.6.1.42). Catalysed by branched-chain amino acid aminotransferase: EB233_24510, EB233_11765.
6) New starting compound: 2-Oxobutanoate => (S)-2-Aceto-2-hydroxybutanoate. Pyruvate + 2-Oxobutanoate <=> (S)-2-Aceto-2-hydroxybutanoate + CO2 (R08648, EC 2.2.1.6). Catalysed by acetolactate synthase I/II/III large subunit: EB233_26425, EB233_01585, EB233_07800, EB233_15805, EB233_16560; acetolactate synthase I/III small subunit: ilvN.
7) (S)-2-Aceto-2-hydroxybutanoate <=> (R)-3-Hydroxy-3-methyl-2-oxopentanoate (R05069, EC 1.1.1.86). Catalysed by ketol-acid reductoisomerase: ilvC.
8) (R)-3-Hydroxy-3-methyl-2-oxopentanoate <=> (R)-2,3-Dihydroxy-3-methylpentanoate. (R)-2,3-Dihydroxy-3-methylpentanoate + NADP+ <=> (R)-3-Hydroxy-3-methyl-2-oxopentanoate + NADPH + H+ (R05068, EC 1.1.1.86). Catalysed by ketol-acid reductoisomerase: ilvC.
9) (R)-2,3-Dihydroxy-3-methylpentanoate => (S)-3-Methyl-2-oxopentanoic acid. (R)-2,3-Dihydroxy-3-methylpentanoate <=> (S)-3-Methyl-2-oxopentanoic acid + H2O (R05070, EC 4.2.1.9). Catalysed by dihydroxy-acid dehydratase: EB233_00925, ilvD.
10) (S)-3-Methyl-2-oxopentanoic acid => L-Isoleucine. L-Isoleucine + 2-Oxoglutarate <=> (S)-3-Methyl-2-oxopentanoic acid + L-Glutamate (R02199, EC 2.6.1.42). Catalysed by branched-chain amino acid aminotransferase: EB233_24510, EB233_11765.

## Leucine biosynthesis, 2-oxoisovalerate => 2-oxoisocaproate (module M00432, complete in this genome)
1) 3-Methyl-2-oxobutanoic acid + Acetyl-CoA => alpha-Isopropylmalate. alpha-Isopropylmalate + CoA <=> Acetyl-CoA + 3-Methyl-2-oxobutanoic acid + H2O (R01213, EC 2.3.3.13). Catalysed by 2-isopropylmalate synthase: EB233_23910, leuA (EB233_11260).
2) alpha-Isopropylmalate <=> (2R,3S)-3-Isopropylmalate. alpha-Isopropylmalate <=> 2-Isopropylmaleate + H2O (R03968, EC 4.2.1.33). Catalysed by 3-isopropylmalate/(R)-2-methylmalate dehydratase large subunit: leuC (EB233_05225); 3-isopropylmalate/(R)-2-methylmalate dehydratase small subunit: leuD (EB233_04745). Then: (2R,3S)-3-Isopropylmalate <=> 2-Isopropylmaleate + H2O (R04001, EC 4.2.1.33). Catalysed by 3-isopropylmalate/(R)-2-methylmalate dehydratase large subunit: leuC; 3-isopropylmalate/(R)-2-methylmalate dehydratase small subunit: leuD.
3) (2R,3S)-3-Isopropylmalate => 4-Methyl-2-oxopentanoate. (2R,3S)-3-Isopropylmalate + NAD+ <=> (2S)-2-Isopropyl-3-oxosuccinate + NADH + H+ (R04426, EC 1.1.1.85). Catalysed by 3-isopropylmalate dehydrogenase: leuB (EB233_04765). Then: 4-Methyl-2-oxopentanoate + CO2 <=> (2S)-2-Isopropyl-3-oxosuccinate (R01652). Non-enzymatic.

## Isoleucine biosynthesis, pyruvate => 2-oxobutanoate (module M00535, partly present)
1) Pyruvate => (R)-2-Methylmalate. Reaction R07399. No gene is listed for this step.
2) (R)-2-Methylmalate => 2-Methylmaleate. (R)-2-Methylmalate <=> 2-Methylmaleate + H2O (R03896, EC 4.2.1.35). Catalysed by 3-isopropylmalate/(R)-2-methylmalate dehydratase large subunit: leuC; 3-isopropylmalate/(R)-2-methylmalate dehydratase small subunit: leuD.
3) 2-Methylmaleate => D-erythro-3-Methylmalate. 2-Methylmaleate + H2O <=> D-erythro-3-Methylmalate (R03898, EC 4.2.1.35). Catalysed by 3-isopropylmalate/(R)-2-methylmalate dehydratase large subunit: leuC; 3-isopropylmalate/(R)-2-methylmalate dehydratase small subunit: leuD.
4) D-erythro-3-Methylmalate => 2-Oxobutanoate. 2-Oxobutanoate + CO2 + NADH + H+ <=> D-erythro-3-Methylmalate + NAD+ (R00994, EC 1.1.1.85). Catalysed by 3-isopropylmalate dehydrogenase: leuB.

## Further reactions
  L-Threonine => 2-Oxobutanoate. L-Threonine <=> 2-Oxobutanoate + Ammonia (R00996, EC 4.3.1.19). Catalysed by threonine dehydratase: ilvA (EB233_21005), eutB (EB233_26620), EB233_04035, EB233_08010.
  L-Leucine <=> 4-Methyl-2-oxopentanoate. L-Leucine + 2-Oxoglutarate <=> 4-Methyl-2-oxopentanoate + L-Glutamate (R01090, EC 2.6.1.42). Catalysed by branched-chain amino acid aminotransferase: EB233_24510, EB233_11765.

## Modules complete in this genome
  Valine/isoleucine biosynthesis, pyruvate => valine / 2-oxobutanoate => isoleucine (M00019)
  Isoleucine biosynthesis, threonine => 2-oxobutanoate => isoleucine (M00570)
  Leucine biosynthesis, 2-oxoisovalerate => 2-oxoisocaproate (M00432)
